Streptococcus salivarius JF

Carbohydrate-active enzymes of this genome, by CAZy family (locus or protein name [GenBank protein]).
Taxonomy ID: 1304
Lineage: cellular organisms; Bacteria; Bacillati; Bacillota; Bacilli; Lactobacillales; Streptococcaceae; Streptococcus
Glycoside Hydrolases (GH) in 30 proteins; GlycosylTransferases (GT) in 38 proteins; Carbohydrate Esterases (CE) in 2 proteins; Carbohydrate-Binding Modules (CBM) in 9 proteins

GH1 (3): AWB63_04880 [AMB82755.1]; AWB63_08030 [AMB83355.1]; AWB63_08075 [AMB83364.1]
GH13 (3): AWB63_09855 [AMB83687.1]; AWB63_07660 [AMB83284.1]; AWB63_06540 [AMB83072.1]
GH23 (1): AWB63_05820 [AMB82934.1]
GH25 (2): AWB63_03470 [AMB82489.1]; AWB63_04965 [AMB82772.1]
GH32 (2): AWB63_01610 [AMB82147.1]; AWB63_08475 [AMB83441.1]
GH66 (1): AWB63_00815 [AMB81995.1]
GH68 (1): AWB63_01615 [AMB82148.1]
GH70 (6): AWB63_02945 [AMB82390.1]; AWB63_06430 [AMB83051.1]; AWB63_02950 [AMB82391.1]; AWB63_02955 [AMB82392.1]; AWB63_06800 [AMB83764.1]; AWB63_06415 [AMB83048.1]
GH73 (4): AWB63_00680 [AMB81973.1]; AWB63_02455 [AMB82298.1]; AWB63_05560 [AMB82882.1]; AWB63_04655 [AMB82710.1]
GH77 (1): AWB63_05030 [AMB82784.1]
GH87 (1): AWB63_03390 [AMB82475.1]
GHnc (1): AWB63_09375 [AMB83601.1]
GT2 (11): AWB63_04810 [AMB82741.1]; AWB63_09490 [AMB83621.1]; AWB63_07175 [AMB83189.1]; AWB63_07215 [AMB83197.1]; AWB63_07160 [AMB83186.1]; AWB63_08040 [AMB83357.1]; AWB63_07205 [AMB83195.1]; AWB63_09485 [AMB83620.1]; AWB63_02960 [AMB82393.1]; AWB63_04815 [AMB82742.1]; AWB63_07190 [AMB83192.1]
GT2+GT8 (1): AWB63_06725 [AMB83105.1]
GT4 (9): AWB63_06755 [AMB83111.1]; AWB63_04795 [AMB82738.1]; AWB63_02155 [AMB82240.1]; AWB63_01900 [AMB82194.1]; AWB63_04465 [AMB82675.1]; AWB63_07180 [AMB83190.1]; AWB63_04800 [AMB82739.1]; AWB63_08050 [AMB83359.1]; AWB63_02150 [AMB82239.1]
GT5 (1): AWB63_06930 [AMB83144.1]
GT8 (4): AWB63_06760 [AMB83112.1]; AWB63_08035 [AMB83356.1]; AWB63_08045 [AMB83358.1]; AWB63_01905 [AMB82195.1]
GT28 (1): AWB63_03290 [AMB82457.1]
GT35 (2): AWB63_05035 [AMB82785.1]; AWB63_06925 [AMB83143.1]
GT51 (3): AWB63_01075 [AMB82044.1]; AWB63_09155 [AMB83562.1]; AWB63_01170 [AMB82062.1]
GT113 (2): AWB63_06775 [AMB83115.1]; AWB63_04845 [AMB82748.1]
GT119 (2): AWB63_02515 [AMB82309.1]; AWB63_02940 [AMB82389.1]
GT125 (1): AWB63_04820 [AMB82743.1]
CE4 (1): AWB63_07505 [AMB83253.1]
CE9 (1): AWB63_02430 [AMB83738.1]
CBM41+CBM41+CBM48+GH13 (1): AWB63_04975 [AMB82773.1]
CBM41+CBM48+GH13 (1): AWB63_06950 (fragment) [AMB83148.1]
CBM48+GH13 (1): AWB63_06945 [AMB83147.1]
CBM50 (3): AWB63_09370 [AMB83600.1]; AWB63_01970 [AMB82206.1]; AWB63_08660 [AMB83476.1]
CBM66+GH32+CBM66 (1): AWB63_06050 [AMB82979.1]